Organism: Rattus norvegicus (translated from human by orthology)

Regulation collected from pathway and interaction resources:
1. Signalling regulators without a cited paper, each activates [this gene product]: Ctnnb1, Lef1 [Wang]
2. A6HQV2 induces transcription of [this gene product] [ExTRI, NTNU.Curated; PMID 16328026]
3. A6KC47 represses transcription of [this gene product] [TRRUST, DoRothEA confidence D; PMID 18408752]
4. Ctnnb1 induces transcription of [this gene product] [TFactS; PMID 18408752]
5. Lef1 induces transcription of [this gene product] [ExTRI, NTNU.Curated; PMID 17397822]

Target: A6IW64
Identifier: A6IW64